AGORA2 Paraclostridium bifermentans Cbm: Lysine metabolism
Organism: Paraclostridium bifermentans Cbm
5 reactions and 5 genes.
Reactions are grouped by the subsystem they have in other AGORA2 strains.

- H2O + N6-Acetyl-LL-2,6-diaminoheptanedioate <=> LL-2,6-Diaminoheptanedioate + Acetate in the cytoplasm. N-acetyl-L,L-diaminopimelate deacetylase (EC 3.5.1.47), encoded by Paraclostridium_bifermentans_Cbm__.RAST.CDS.1732 or Paraclostridium_bifermentans_Cbm__.RAST.CDS.3279.
- LL-2,6-Diaminoheptanedioate <=> meso-2,6-Diaminoheptanedioate in the cytoplasm. diaminopimelate epimerase (EC 5.1.1.7), encoded by Paraclostridium_bifermentans_Cbm__.RAST.CDS.2772.
- meso-2,6-Diaminoheptanedioate + H+ => CO2 + L-lysine in the cytoplasm. diaminopimelate decarboxylase (EC 4.1.1.20), encoded by Paraclostridium_bifermentans_Cbm__.RAST.CDS.43.
- H+ + L-lysine => 1,5-Diaminopentane + CO2 in the cytoplasm. lysine decarboxylase (EC 4.1.1.18), encoded by Paraclostridium_bifermentans_Cbm__.RAST.CDS.1064.
- L-2-Amino-6-oxopimelate => H2O + H+ + 2,3,4,5-Tetrahydrodipicolinate in the cytoplasm. L-2-Amino-6-oxopimelate conversion to 2,3,4,5-Tetrahydrodipicolinate (spontaneous), no gene assigned.